Ubiquinone and other terpenoid-quinone biosynthesis in Melainabacterium MEL.A1
Subsystem of AGORA 1.03 Melainabacterium MEL.A1, a genome-scale metabolic model of Melainabacterium MEL.A1. It holds 17 reactions and 1 gene.

1. S-adenosylmethione:2-demthylmenaquinone methyltransferase (menaquinone 8) (AMMQT8r)
   2-Demethylmenaquinone 8 + S-Adenosyl-L-methionine ⇌ S-Adenosyl-L-homocysteine + H+ + Menaquinone 8  (cytosol)

2. 2-heptaprenyl-1,4-naphthoquinone methyltransferase (EC 2.1.1.163) (PHYQS)
   S-Adenosyl-L-methionine + Demethylphylloquinone ⇌ S-Adenosyl-L-homocysteine + H+ + phylloquinone  (cytosol)
   Genes: 6666666.50238.peg.1274

3. Chorismate pyruvate lyase (CHRPL), EC 4.1.3.40
   chorismate → 4-hydroxybenzoate + pyruvate  (cytosol)

4. Hydroxybenzoate octaprenyltransferase (HBZOPT), EC 2.5.1.39
   4-hydroxybenzoate + all-trans-Octaprenyl diphosphate → 3-Octaprenyl-4-hydroxybenzoate + Diphosphate  (cytosol)

5. Octaprenyl-hydroxybenzoate decarboxylase (OPHBDC), EC 4.1.1.98
   3-Octaprenyl-4-hydroxybenzoate + H+ → 2-Octaprenylphenol + CO2  (cytosol)

6. 2-Octaprenylphenol hydroxylase (anaerobic) (OPHHX3)
   2-Octaprenylphenol + 2 ATP + 3 H2O + NAD+ → 2-Octaprenyl-6-hydroxyphenol + 2 ADP + 3 H+ + NADH + 2 phosphate  (cytosol)

7. 2-octaprenyl-6-hydroxyphenol methylase (OHPHM), EC 2.1.1.222
   2-Octaprenyl-6-hydroxyphenol + S-Adenosyl-L-methionine → 2-Octaprenyl-6-methoxyphenol + S-Adenosyl-L-homocysteine + H+  (cytosol)

8. 2-octaprenyl-6-methoxyphenol hydroxylase (anaerobic) (OMPHHX3)
   2-Octaprenyl-6-methoxyphenol + 2 ATP + 3 H2O + NAD+ → 2-Octaprenyl-6-methoxy-1,4-benzoquinol + 2 ADP + 3 H+ + NADH + 2 phosphate  (cytosol)

9. 2-Octaprenyl-6-methoxy-benzoquinol methylase (OMBZLM), EC 2.1.1.201
   2-Octaprenyl-6-methoxy-1,4-benzoquinol + S-Adenosyl-L-methionine → 2-Octaprenyl-3-methyl-6-methoxy- 1,4-benzoquinol + S-Adenosyl-L-homocysteine + H+  (cytosol)

10. 2-Octaprenyl-3-methyl-6-methoxy-1,4-benzoquinol hydroxylase (anaerobic) (OMMBLHX3)
   2-Octaprenyl-3-methyl-6-methoxy- 1,4-benzoquinol + 2 ATP + 3 H2O + NAD+ → 2-Octaprenyl-3-methyl-5-hydroxy-6-methoxy-1,4-benzoquinol + 2 ADP + 3 H+ + NADH + 2 phosphate  (cytosol)

11. 3-Dimethylubiquinonol 3-methyltransferase (DMQMT), EC 2.1.1.64
   2-Octaprenyl-3-methyl-5-hydroxy-6-methoxy-1,4-benzoquinol + S-Adenosyl-L-methionine → S-Adenosyl-L-homocysteine + H+ + Ubiquinol-8  (cytosol)

12. 2 succinyl 6 hydroxy 2 4 cyclohexadiene 1 carboxylate synthase (2S6HCC)
   2-Oxoglutarate + H+ + Isochorismate ⇌ 2-Succinyl-6-hydroxy-2,4-cyclohexadiene-1-carboxylate + CO2 + pyruvate  (cytosol)

13. O-succinylbenzoate-CoA synthase (SUCBZS), EC 4.2.1.113
   2-Succinyl-6-hydroxy-2,4-cyclohexadiene-1-carboxylate → H2O + o-Succinylbenzoate  (cytosol)

14. o-succinylbenzoate-CoA ligase (SUCBZL), EC 6.2.1.26
   ATP + CoA + o-Succinylbenzoate → AMP + Diphosphate + O-Succinylbenzoyl-CoA  (cytosol)

15. naphthoate synthase (NPHS), EC 4.1.3.36
   O-Succinylbenzoyl-CoA → CoA + 1,4-Dihydroxy-2-naphthoate  (cytosol)

16. 1,4-dihydroxy-2-naphthoate octaprenyltransferase (DHNAOT4), EC 2.5.1.74
   1,4-Dihydroxy-2-naphthoate + H+ + all-trans-Octaprenyl diphosphate → 2-Demethylmenaquinol 8 + CO2 + Diphosphate  (cytosol)

17. isochorismate synthase (ICHORS), EC 5.4.4.2
   chorismate ⇌ Isochorismate  (cytosol)